CDP-diacylglycerol biosynthesis in Rhodobacter xanthinilyticus

Class: Phospholipid metabolism. Proteins placed by automatic annotation (unreviewed entries).

Sub-pathway: CDP-diacylglycerol from sn-glycerol 3-phosphate
Step 3 of 3: phosphatidate cytidylyltransferase (EC 2.7.7.41). Genes: LPB142_08900 (A0A1D9MC84)
  a 1,2-diacyl-sn-glycero-3-phosphate + CTP + H(+) = a CDP-1,2-diacyl-sn-glycerol + diphosphate [RHEA:16229]
